L-ascorbate biosynthesis I (L-galactose pathway)

Organism: Malus domestica
Source: MdomesticaCyc enzyme list, placed on PMN pathways by enzyme name (computationally predicted pathway/genome database)

Identifier: PWY-882
Synonyms: vitamin C biosynthesis; ascorbic acid biosynthesis; L-ascorbic acid biosynthesis I; Smirnoff-Wheeler pathway
Pathway class: Ascorbate Biosynthesis
Evidence in the reference record: computational

Summary (from the reference record of this pathway):
Ascorbate (vitamin C) is an important antioxidant and an enzyme cofactor. Higher plants and higher animals (but not humans) can synthesize ascorbate. Plants provide the major dietary vitamin C source for humans. The plant ascorbate biosynthesis pathways have only been recently proposed. They differ from what was found in mammals. About the different routes of ascorbate biosynthesis in plants: The existence of alternative routes in plants and the contribution of each route to ascorbate biosynthesis in vivo have been under debate. Wheeler et al originally proposed a so called linear L-galactose pathway (depicted here) that will require PMI (phosphomannose isomerase), PMM (phosphomannomutase) and VTC1 (GDP-D-mannose pyrophosphorylase) among the others [PMID 9620799]. The failure of detecting PMI activity in many plants in the past has prompted the search for alternative routes and the subsequent proposal of the L-gulose pathway (see L-ascorbate biosynthesis II (plants, L-gulose pathway)) [PMID 12954627], VTC2 cycle (see VTC2 cycle) [PMID 17485667], and extended VTC2 cycle (see extended VTC2 cycle) [PMID 17950389]. However, the recent detection of PMI activity in Arabidopsis, the lower ascorbate contents observed in a PMI silencing line of tobacco, and conversely the higher ascorbate contents obtained in a PMI over-expressing line, and the lower ascorbate levels in the Arabidopsis VTC1 mutants all argue in favor of the linear L-galactose pathway (reviewed in [PMID 18824398]). Another controversial is on VTC2/VTC5. Two activities of VTC2 have been reported, GDP-L-galactose phosphorylase and GDP-L-galactose: hexose-1-P guanylyltransferase. One study suggested the major activity of VTC2 being the guanylyltransferase activity [PMID 17485667], whereas another study suggested phosphorylase being the major activity of VTC2 [PMID 17462988]. The guanylyltransferase activity is critical for the VTC2 cycle and the extended VTC2 cycle. Nonetheless, both activities lead to the formation of L-galactose-1-P, an intermediate in the L-galactose pathway. Arabidopsis double mutants of VTC2/VTC5 are seedling lethal, which can be rescued by supplementation with L-galactose [PMID 17877701]. It demonstrates that the L-galactose pathway is a critical source of ascorbate, at least in Arabidopsis. The extended VTC2 cycle, includes an extra yet unidentified enzyme in comparison with the VTC2 cycle. The putative GDP-D-mannose 2"-epimerase catalyzes the reversible conversion of GDP-D-glucose to GDP-D-mannose. GDP-D-glucose, that can be formed by VTC2, strongly inhibits the GDP-D-mannose 3",5"-epimerase, another enzyme in the VTC2 cycle. Thus, the conversion of the "toxic" GDP-D-glucose by the extended VTC2 cycle puts the pathway in favor over the original VTC2 cycle (reviewed in [PMID 17950389]). In addition, the extended VTC2 cycle can make direct use of D-glucose-1-P which is derived from photosynthesis. The intermediate GDP-sugars in ascorbate biosynthesis are also substrates for cell wall polysaccharides and protein glycosylation. Regulation of ascorbate biosynthesis: Ascorabte biosynthesis is regulated at multiple levels (reviewed in [PMID 18824398]). Jasmonates, which have been shown to increase ascorbate levels in Arabidopsis, were found to induce expression of several genes in the ascorbate biosynthesis pathway, including VTC1, GME (GDP-D-mannose 3",5"-epimerase), and VTC2/VTC5. In addition, VTC2/VTC5, VTC4 (L-galactose-1-P phosphatase), and L-galactono-1,4-lactone dehydrogenase which catalyzes the last step of the L-galactose pathway, were shown regulated by light. The enzyme activity of GME was found under feedback inhibition. Feedback inhibition of VTC2, not at the enzyme activity level, were indicated at the transcriptional level. Experiments with Arabidopsis cell suspension culture indicate that the rate limiting step in ascorbate biosynthesis occurs between D-mannose and L-galactose [PMID 10517845, 16413588]. GME possibly catalyzes the rate limiting step in this pathway [PMID 16413588].

Reaction steps:
1. β-D-fructofuranose 6-phosphate <=> D-mannopyranose 6-phosphate (EC 5.3.1.8; MANNPISOM-RXN)
   enzyme: mannose-6-phosphate isomerase, encoded by MD09G1253100, MD13G1039700, MD16G1040600, MD17G1244800
2. D-mannopyranose 6-phosphate => α-D-mannose 1-phosphate (EC 5.4.2.8; PHOSMANMUT-RXN)
   enzyme: phosphomannomutase, encoded by MD01G1108200, MD07G1141700, MD07G1174200, MD16G1023700, MD01G1053400
3. H+ + α-D-mannose 1-phosphate + GTP => GDP-α-D-mannose + diphosphate (EC 2.7.7.13; 2.7.7.13-RXN)
   enzyme: mannose-1-phosphate guanylyltransferase, encoded by MD01G1139900, MD06G1181600, MD07G1204200, MD09G1040800, MD14G1187500, MD17G1042000
4. GDP-α-D-mannose <=> GDP-β-L-galactose (EC 5.1.3.18; RXN-1882)
   enzyme: GDP-D-mannose:GDP-L-gulose epimerase, encoded by MD04G1224100, MD04G1224200, MD12G1240900
5. GDP-β-L-galactose + phosphate => H+ + GDP + β-L-galactose 1-phosphate (EC 2.7.7.69; RXNQT-4141)
   enzyme: GDP-L-galactose phosphorylase, encoded by MD03G1195300, MD05G1272500, MD10G1252600, MD11G1211800, MD13G1206200
6. β-L-galactose 1-phosphate + H2O => L-galactopyranose + phosphate (EC 3.1.3.93; RXNQT-4142)
   enzyme: L-galactose 1-phosphate phosphatase, encoded by MD05G1061200, MD05G1359400, MD10G1068900, MD10G1334900
7. L-galactopyranose + NAD+ => H+ + L-galactono-1,4-lactone + NADH (EC 1.1.1.316; RXN-1884)
   enzyme: L-galactose dehydrogenase, encoded by MD05G1113100, MD10G1115600
8. 2 oxidized c-type cytochrome + L-galactono-1,4-lactone => L-ascorbate + 2 reduced c-type cytochrome + 3 H+ (EC 1.3.2.3; GALACTONOLACTONE-DEHYDROGENASE-RXN)
   enzyme: L-galactono-1,4-lactone dehydrogenase, encoded by MD12G1091400, MD00G1048800, MD00G1074000

Genes (32): MD09G1253100, MD13G1039700, MD16G1040600, MD17G1244800, MD01G1108200, MD07G1141700, MD07G1174200, MD16G1023700, MD01G1053400, MD01G1139900, MD06G1181600, MD07G1204200, MD09G1040800, MD14G1187500, MD17G1042000, MD04G1224100, MD04G1224200, MD12G1240900, MD03G1195300, MD05G1272500, MD10G1252600, MD11G1211800, MD13G1206200, MD05G1061200, MD05G1359400, MD10G1068900, MD10G1334900, MD05G1113100, MD10G1115600, MD12G1091400, MD00G1048800, MD00G1074000
